Protein biosynthesis > aminoacyl-tRNA synthetase activities > phenylalanine-tRNA ligase heterodimer > subunit alpha
Aegilops tauschii, MapMan bin assignment (PLAZA 5.0)

Identifier: 17.2.16.1
Parent bin: Protein biosynthesis > aminoacyl-tRNA synthetase activities > phenylalanine-tRNA ligase heterodimer

Genes assigned to this bin (2):
- AET6Gv20792200
- AET5Gv20515900
